Fructose and mannose metabolism - Scrofimicrobium appendicitidis
KEGG pathway sapp00051
Organism: Scrofimicrobium appendicitidis (Prokaryotes > Bacteria > Actinomycetota > Scrofimicrobium)
Derived from the reference map by orthology, which does not show that the pathway is active here.
Only part of this genome's gene assignments is listed here.
Class: Metabolism > Carbohydrate metabolism

Reactions
* D-Fructose 6-phosphate <=> D-Mannose 6-phosphate. D-Mannose 6-phosphate <=> D-Fructose 6-phosphate (R00772, EC 5.3.1.8). Catalysed by mannose-6-phosphate isomerase: manA (SAC06_07685).
* D-Glyceraldehyde 3-phosphate <=> Glycerone phosphate (R01015, EC 5.3.1.1). Catalysed by triosephosphate isomerase (TIM): tpiA (SAC06_05125).
* alpha-D-Glucose <=> D-Fructose (R00878, EC 5.3.1.5). Catalysed by xylose isomerase: xylA (SAC06_07725).
* D-Allose 6-phosphate <=> D-Allulose 6-phosphate (R09030, EC 5.3.1.6). Catalysed by ribose 5-phosphate isomerase B: SAC06_00650, SAC06_06315.

Modules complete in this genome
* GDP-Man biosynthesis, Fru-6P => GDP-Man (M01000)
